Organism: Melanocharis versteri. Proteins placed by automatic annotation (unreviewed entries).

Sub-pathway: L-serine from 3-phospho-D-glycerate
Step 1 of 3: phosphoglycerate dehydrogenase (EC 1.1.1.95). Genes: Phgdh (MELVER_R12046, A0A7K8A483)
  (2R)-3-phosphoglycerate + NAD(+) = 3-phosphooxypyruvate + NADH + H(+) [RHEA:12641]
Step 2 of 3: phosphoserine transaminase (EC 2.6.1.52). Genes: Psat1 (MELVER_R03013, A0A7K7ZTK5)
  O-phospho-L-serine + 2-oxoglutarate = 3-phosphooxypyruvate + L-glutamate [RHEA:14329]

Pathway: L-serine biosynthesis (amino-acid biosynthesis) in Melanocharis versteri.
